FAD biosynthesis in Acinetobacter marinus

Class: Cofactor biosynthesis. Proteins placed by automatic annotation (unreviewed entries).

Sub-pathway: FAD from FMN
Step 1 of 1: FAD synthase (EC 2.7.7.2); riboflavin kinase (EC 2.7.1.26). Genes: SAMN05421749_11416 (A0A1G6PDI7)
  FMN + ATP + H(+) = FAD + diphosphate [RHEA:17237]
  riboflavin + ATP = FMN + ADP + H(+) [RHEA:14357]
